One subsystem of EMBL GEMs Geodermatophilus taihuensis DSM 45962, a genome-scale metabolic model of Geodermatophilus taihuensis DSM 45962: 3 reactions and 2 genes.
The model file names no subsystems; reactions are grouped by the subsystem or pathway that their identifiers have in BiGG, VMH, KEGG or MetaCyc, so a group may be only a fragment of its pathway.

1. DCMP deaminase, EC 3.5.4.12
   DCMP + H+ + H2O ⇌ DUMP + Ammonium  (cytosol)
   Genes: WP_091564241.1

2. ITP:cytidine 5'-phosphotransferase, EC 2.7.1.48
   Cytidine + ITP → CMP + H+ + IDP  (cytosol)
   Genes: WP_091557023.1

3. Uridine kinase (ITP:Uridine), EC 2.7.1.48
   ITP + Uridine → H+ + IDP + UMP  (cytosol)
   Genes: WP_091557023.1

Subsystem: Pyrimidine metabolism